# Glycerolipid metabolism - Sander lucioperca (pikeperch)
KEGG pathway sluc00561
Organism: Sander lucioperca (pikeperch) (Eukaryotes > Animals > Fishes > other Teleostei)
Genes are placed on KEGG's reference pathway by orthology. The organism may not use every step.
Class: Metabolism > Lipid metabolism

[Triacylglycerol biosynthesis (module M00089, complete in this genome)]
Step 1: sn-Glycerol 3-phosphate => 1-Acyl-sn-glycerol 3-phosphate. sn-Glycerol 3-phosphate + Acyl-CoA <=> 1-Acyl-sn-glycerol 3-phosphate + CoA (R00851, EC 2.3.1.15). Catalysed by glycerol-3-phosphate O-acyltransferase 1/2: gpat2 (116054010), gpam (116061038); glycerol-3-phosphate O-acyltransferase 3/4: gpat4 (116035041), gpat3 (116041914), 116053893, agpat9l (116054260).
Step 2: 1-Acyl-sn-glycerol 3-phosphate => Phosphatidate. Phosphatidate + CoA <=> 1-Acyl-sn-glycerol 3-phosphate + Acyl-CoA (R02241, EC 2.3.1.51). Catalysed by lysophosphatidate acyltransferase: agpat2 (116062941); lysocardiolipin and lysophospholipid acyltransferase: lclat1 (116057333); lysophospholipid acyltransferase 1/2: mboat2a (116035697), mboat1 (116049221), mboat2b (116061406); lysophosphatidic acid acyltransferase / lysophosphatidylinositol acyltransferase: agpat3 (116037712), agpat4 (116052348); lysophosphatidiate acyltransferase: agpat5 (116052909).
Step 3: Phosphatidate => 1,2-Diacyl-sn-glycerol. Phosphatidate + H2O <=> 1,2-Diacyl-sn-glycerol + Orthophosphate (R02239, EC 3.1.3.4). Catalysed by phospholipid phosphatase: 116042817, 116045568, 116054199, plpp2b (116055344), plpp2a (116057358), plpp3 (116058894), ppap2d (116059461), plpp1a (116062910); phosphatidate phosphatase LPIN: 116034028, 116045303, lpin2 (116045951), lpin1a (116060513), si:ch73-21k16.1 (116066043); diacylglycerol diphosphate phosphatase / phosphatidate phosphatase: plpp4 (116039407), plpp5 (116053946).
Step 4: 1,2-Diacyl-sn-glycerol => Triacylglycerol. Triacylglycerol + CoA <=> 1,2-Diacyl-sn-glycerol + Acyl-CoA (R02251, EC 2.3.1.20). Catalysed by diacylglycerol O-acyltransferase 1: 116040207, dgat1a (116047377), dgat1b (116049462); diacylglycerol O-acyltransferase 2: dgat2 (116058252), mogat3b (116064928).

[Acylglycerol degradation (module M00098, complete in this genome)]
Step 1: Triacylglycerol => 1,2-Diacyl-sn-glycerol. Triacylglycerol + H2O <=> 1,2-Diacyl-sn-glycerol + Fatty acid (R02250, EC 3.1.1.3). Catalysed by bile salt-stimulated lipase: 116034756, cel.2 (116034758), 116034759, 116034760, 116051636; patatin-like phospholipase domain-containing protein 3: pnpla3 (116042110); pancreatic lipase-related protein 1: 116050382; patatin-like phospholipase domain-containing protein 2: 116046811, 116046813, 116058550; hepatic triacylglycerol lipase: lipca (116060686); endothelial lipase: lipg (116054255).
Step 2: 1,2-Diacyl-sn-glycerol => 1-Acylglycerol. 1,2-Diacyl-sn-glycerol + H2O <=> 1-Acylglycerol + Fatty acid (R02687, EC 3.1.1.3). Catalysed by bile salt-stimulated lipase: 116034756, cel.2, 116034759, 116034760, 116051636; patatin-like phospholipase domain-containing protein 3: pnpla3; pancreatic lipase-related protein 1: 116050382; patatin-like phospholipase domain-containing protein 2: 116046811, 116046813, 116058550; hepatic triacylglycerol lipase: lipca; endothelial lipase: lipg.
Step 3: 1-Acylglycerol => Glycerol. 1-Acylglycerol + H2O <=> Glycerol + Fatty acid (R01351, EC 3.1.1.23). Catalysed by acylglycerol lipase: mgll (116040847); abhydrolase domain-containing protein 16A: abhd16a (116049751).

[Further reactions]
* Glycerol => sn-Glycerol 3-phosphate. ATP + Glycerol <=> ADP + sn-Glycerol 3-phosphate (R00847, EC 2.7.1.30). Catalysed by glycerol kinase: 116035536, 116044541.
* 1-Acylglycerol => 1-Acyl-sn-glycerol 3-phosphate. ATP + 1-Acylglycerol <=> ADP + 1-Acyl-sn-glycerol 3-phosphate (R02757, EC 2.7.1.94). Catalysed by acylglycerol kinase: agk (116040150).
* 1-Acylglycerol => 1,2-Diacyl-sn-glycerol. Acyl-CoA + 1-Acylglycerol <=> CoA + 1,2-Diacyl-sn-glycerol (R03755, EC 2.3.1.22). Catalysed by 2-acylglycerol O-acyltransferase 2: mogat2 (116058329), mogat3a (116067157).
* 1,2-Diacyl-sn-glycerol => Phosphatidate. ATP + 1,2-Diacyl-sn-glycerol <=> ADP + Phosphatidate (R02240, EC 2.7.1.107). Catalysed by diacylglycerol kinase (ATP): dgkb (116036083), dgke (116039608), dgkaa (116043554), dgkh (116047131), dgkza (116051781), dgkg (116053036), si:dkey-172j4.3 (116053166), 116058051, 116058411, dgki (116060045), 116062567, dgkab (116066569).
* Digalactosyl-diacylglycerol => 1,2-Diacyl-3-beta-D-galactosyl-sn-glycerol. Digalactosyl-diacylglycerol + H2O <=> 1,2-Diacyl-3-beta-D-galactosyl-sn-glycerol + D-Galactose (R04470, EC 3.2.1.22). Catalysed by alpha-galactosidase: gla (116052274).
* Triacylglycerol => Fatty acid + 1,2-Diacyl-sn-glycerol. Glycerol + Fatty acid <=> Triacylglycerol (R01350, EC 3.1.1.34). Catalysed by lipoprotein lipase: lpl2a (116055229), lpla (116055317).
* 1-Acylglycerol => 1,2-Diacyl-sn-glycerol. 2,3-Dehydroacyl-CoA + 1-Acylglycerol <=> CoA + 1,2-Diacyl-sn-glycerol (R03756, EC 2.3.1.22). Catalysed by 2-acylglycerol O-acyltransferase 2: mogat2, mogat3a.
* Glycerone => Glycerone phosphate. ATP + Glycerone <=> ADP + Glycerone phosphate (R01011, EC 2.7.1.29). Catalysed by triose/dihydroxyacetone kinase / FAD-AMP lyase (cyclizing): tkfc (116053149).
* Glycerol <=> D-Glyceraldehyde. Glycerol + NAD+ <=> D-Glyceraldehyde + NADH + H+ (R01036, EC 1.1.1.21). Catalysed by aldehyde reductase: akr1b1.2 (116039839).
* D-Glyceraldehyde <=> D-Glycerate. D-Glyceraldehyde + NAD+ + H2O <=> D-Glycerate + NADH + H+ (R01752, EC 1.2.1.3). Catalysed by aldehyde dehydrogenase (NAD+): aldh3a2b (116037051), 116040311, 116040325, aldh16a1 (116063902), 116066639; aldehyde dehydrogenase family 9 member A1: 116039685, aldh9a1b (116045793); aldehyde dehydrogenase family 7 member A1: aldh7a1 (116055256).
* D-Glycerate => 2-Phospho-D-glycerate. D-Glycerate + ATP <=> 2-Phospho-D-glycerate + ADP (R08572, EC 2.7.1.165). Catalysed by glycerate 2-kinase: glyctk (116051286).
* Glycerol <=> D-Glyceraldehyde. Glycerol + NADP+ <=> D-Glyceraldehyde + NADPH + H+ (R01041, EC 1.1.1.2, 1.1.1.21). Catalysed by alcohol dehydrogenase (NADP+): akr1a1a (116056713), akr1a1b (116063419); aldehyde reductase: akr1b1.2.

[Compounds on the reference map, across all species]
UDP-glucose; Acyl-CoA; sn-Glycerol 3-phosphate; D-Glucose 1-phosphate; Glycerone phosphate; Glycerol; Fatty acid; Acyl-[acyl-carrier protein]; Glycerone; 3-Phospho-D-glycerate; D-Glycerate; Phosphatidate; Triacylglycerol; D-Glyceraldehyde; 2-Phospho-D-glycerate; 1,2-Diacyl-sn-glycerol; 1-Acyl-sn-glycerol 3-phosphate; 3-Hydroxypropanal; 1-Acylglycerol; Acyl phosphate; Propane-1,3-diol; 1,2-Diacyl-3-beta-D-galactosyl-sn-glycerol; 3-D-Glucosyl-1,2-diacylglycerol; 2-Acyl-3-O-(beta-D-galactosyl)-sn-glycerol; 1,2-Diacyl-3-[3-(alpha-D-N-acetylneuraminyl)-beta-D-galactosyl]-sn-glycerol; 3-beta-D-Galactosyl-sn-glycerol; Digalactosyl-diacylglycerol; Acyl1-monogalactosyl-diacylglycerol; Diglucosyldiacylglycerol; Glycerophosphoglycoglycerolipid; Lipoteichoic acid; 1,2-Diacyl-3-alpha-D-glucosyl-sn-glycerol; alpha-Kojibiosyldiacylglycerol; UDP-6-sulfoquinovose; Sulfoquinovosyldiacylglycerol; Glycerophosphoglycoglycerolipid; Lipoteichoic acid; 1,2-Diacyl-3-O-[beta-D-galactosyl-(1->6)-beta-D-galactosyl]-sn-glycerol

[Modules complete in this genome]
* Acylglycerol degradation (M00098)
* Triacylglycerol biosynthesis (M00089)

[Related pathways]
* Glycolysis / Gluconeogenesis; Fatty acid degradation; Glycerophospholipid metabolism
